Selenocysteinyl-tRNA(Sec) biosynthesis in Pandoraea pneumonica

Class: Aminoacyl-tRNA biosynthesis. Proteins placed by automatic annotation (unreviewed entries).

Sub-pathway: L-seryl-tRNA(Sec) from L-serine and tRNA(Sec)
Step 1 of 1: serine--tRNA ligase (EC 6.1.1.11). Genes: serS (PPN31114_04849, A0A5E4YXY8)
  tRNA(Sec) + L-serine + ATP = L-seryl-tRNA(Sec) + AMP + diphosphate + H(+) [RHEA:42580]
  tRNA(Ser) + L-serine + ATP = L-seryl-tRNA(Ser) + AMP + diphosphate + H(+) [RHEA:12292]

Sub-pathway: selenocysteinyl-tRNA(Sec) from L-seryl-tRNA(Sec) (bacterial route)
Step 1 of 1: L-seryl-tRNA(Sec) selenium transferase (EC 2.9.1.1). Genes: selA (PPN31114_01765, A0A5E4U0I1)
  L-seryl-tRNA(Sec) + selenophosphate + H(+) = L-selenocysteinyl-tRNA(Sec) + phosphate [RHEA:22728]
